# protein > synthesis > ribosome biogenesis > pre-rRNA processing and modifications > misc;protein > synthesis > ribosome biogenesis > assembly factors

Organism: Chlamydomonas reinhardtii
Source: MapMan bin assignment (MapMan 3, JGI v5.5)

protein > synthesis > ribosome biogenesis > pre-rRNA processing and modifications > misc;protein > synthesis > ribosome biogenesis > assembly factors > GTPases (1):
- CHLRE_10g445600v5 (uncharacterized protein)

Parent bin: protein > synthesis > ribosome biogenesis > pre-rRNA processing and modifications > misc;protein > synthesis > ribosome biogenesis
Child terms with annotated genes: protein > synthesis > ribosome biogenesis > pre-rRNA processing and modifications > misc;protein > synthesis > ribosome biogenesis > assembly factors > GTPases (1)
